RPL39: predicted functional interactions
Reactome functional interaction network. Organism: Homo sapiens.

RPL39 has a predicted functional interaction (classifier score) with DRG1 (0.90), EIF3B (0.89), EIF5 (0.89), EIF5A (0.94), EIF6 (0.89), HMGB2 (0.89), PABPC4 (0.89), RACK1 (0.97), RPL10L (0.98), RPL26L1 (0.98), RPL36AL (0.99), RPL3L (0.98), RPLP0P6 (0.93), RPS26P11 (0.93), RPS27L (0.93), RPS4Y2 (0.94), RSL24D1 (0.89), SERBP1 (0.91).